GDP-L-fucose biosynthesis via de novo pathway in Hallella colorans

Class: Nucleotide-sugar biosynthesis. Proteins placed by automatic annotation (unreviewed entries).

Sub-pathway: GDP-L-fucose from GDP-alpha-D-mannose
Step 2 of 2: GDP-L-fucose synthase (EC 1.1.1.271). Genes: fcl (C7379_11835, A0A2U0U1K6)
  GDP-beta-L-fucose + NADP(+) = GDP-4-dehydro-alpha-D-rhamnose + NADPH + H(+) [RHEA:18885]
